Organism: Danio rerio

Inferred computationally, by protein orthology, from the curated human pathway; names of forms and residue numbers follow that pathway's proteins.

Steps in order:

Reaction 1: DSE converts GlcA to IdoA
Inputs: DSE,DSEL substrates
Outputs: DSE,DSEL products
Location: Golgi lumen
Catalysed by: DSE,DSEL [Golgi membrane], chondroitin-glucuronate 5-epimerase activity (EC 5.1.3.19)
Where:
  DSE,DSEL substrates = any of C4S-PG, chondroitin(3)-core proteins
  C4S-PG = any of C4S-BCAN, C4S-BGN (bgnb), C4S-CSPG4, C4S-DCN, C4S-NCAN (ncanb), C4S-VCAN (vcanb)
  C4S-BCAN: with O-xylosyl-L-serine
  C4S-BGN (bgnb): with O-xylosyl-L-serine
  C4S-CSPG4: with O-xylosyl-L-serine
  C4S-DCN: with O-xylosyl-L-serine
  C4S-NCAN (ncanb): with O-xylosyl-L-serine
  C4S-VCAN (vcanb): with O-xylosyl-L-serine
  chondroitin(3)-core proteins = any of chondroitin(3)-BCAN, bgnb {O-xylosyl-L-serine}, chondroitin(3)-CSPG4, chondroitin(3)-DCN, ncanb {O-xylosyl-L-serine}, vcanb {O-xylosyl-L-serine}
  chondroitin(3)-BCAN: with O-xylosyl-L-serine
  chondroitin(3)-CSPG4: with O-xylosyl-L-serine
  chondroitin(3)-DCN: with O-xylosyl-L-serine
  DSE,DSEL products = any of D4S-PGs, dermatan-core proteins
  D4S-PGs = any of D4S-BCAN, D4S-BGN (bgnb), D4S-CSPG4, D4S-DCN, D4S-NCAN (ncanb), D4S-VCAN (vcanb)
  D4S-BCAN: with O-xylosyl-L-serine
  D4S-BGN (bgnb): with O-xylosyl-L-serine
  D4S-CSPG4: with O-xylosyl-L-serine
  D4S-DCN: with O-xylosyl-L-serine
  D4S-NCAN (ncanb): with O-xylosyl-L-serine
  D4S-VCAN (vcanb): with O-xylosyl-L-serine
  dermatan-core proteins = any of dermatan-BCAN, bgnb {O-xylosyl-L-serine}, dermatan-CSPG4, dermatan-DCN, ncanb {O-xylosyl-L-serine}, vcanb {O-xylosyl-L-serine}
  dermatan-BCAN: with O-xylosyl-L-serine
  dermatan-CSPG4: with O-xylosyl-L-serine
  dermatan-DCN: with O-xylosyl-L-serine
  DSE,DSEL = any of DSE, dsela
References, PMID: 16505484, 11414686, 23704329, 19188366, 12556911
Follows, from another pathway: CHST11,12,13,9 transfer sulfate to (4-)GalNAc
Next: step 3, step 4, step 2

Reaction 2: CHST14 transfers SO4(2-) to GalNAc in dermatan or DS
Inputs: CHST14 substrates + PAPS
Outputs: CHST14 products + PAP + H+
Location: Golgi lumen
Catalysed by: CHST14 [Golgi membrane], dermatan 4-sulfotransferase activity (EC 2.8.2.35)
Where:
  CHST14 substrates = any of D2,4(S)2-PG, dermatan-core proteins
  D2,4(S)2-PG = any of D2,4(S)2-BCAN, bgnb {O-xylosyl-L-serine}, D2,4(S)2-CSPG4, D2,4(S)2-DCN, ncanb {O-xylosyl-L-serine}, vcanb {O-xylosyl-L-serine}
  D2,4(S)2-BCAN: with O-xylosyl-L-serine
  D2,4(S)2-CSPG4: with O-xylosyl-L-serine
  D2,4(S)2-DCN: with O-xylosyl-L-serine
  PAPS = 3'-phosphonato-5'-adenylyl sulfate(4-)
  CHST14 products = any of D2,4,4(S)3-PGs, D4S-PGs
  D2,4,4(S)3-PGs = any of D2,4,4(S)3-BCAN, bgnb {O-xylosyl-L-serine}, D2,4,4(S)3-CSPG4, D2,4,4(S)3-DCN, ncanb {O-xylosyl-L-serine}, vcanb {O-xylosyl-L-serine}
  D2,4,4(S)3-BCAN: with O-xylosyl-L-serine
  D2,4,4(S)3-CSPG4: with O-xylosyl-L-serine
  D2,4,4(S)3-DCN: with O-xylosyl-L-serine
  PAP = adenosine 3',5'-bismonophosphate(4-)
References, PMID: 11470797, 20533528, 19661164
Follows, from another pathway: SLC35B2,3 exchange cytosolic PAPS with Golgi PAP
Next: step 3, step 4

Reaction 3: CHST15 transfers sulfate to (6-)GalNAc-4-sulfate
Inputs: PAPS + D4S-PGs
Outputs: PAP + D4,6S-PGs + H+
Location: Golgi lumen
Catalysed by: CHST15 [Golgi membrane], N-acetylgalactosamine 4-sulfate 6-O-sulfotransferase activity (EC 2.8.2.33)
Where:
  D4,6S-PGs = any of D4,6S-BCAN, bgnb {O-xylosyl-L-serine}, D4,6S-CSPG4, D4,6S-DCN, ncanb {O-xylosyl-L-serine}, vcanb {O-xylosyl-L-serine}
  D4,6S-BCAN: with O-xylosyl-L-serine
  D4,6S-CSPG4: with O-xylosyl-L-serine
  D4,6S-DCN: with O-xylosyl-L-serine
References, PMID: 12874280
Follows, from another pathway: SLC35B2,3 exchange cytosolic PAPS with Golgi PAP
Next: step 4

Reaction 4: DSPGs are secreted
Inputs: DSPGs [Golgi lumen]
Outputs: DSPGs [extracellular region]
Where:
  DSPGs = any of D2,4(S)2-PG, D2,4,4(S)3-PGs, D4S-PGs, D4,6S-PGs
References, PMID: 12512856
Leads on, in another pathway, to: DSPG and CSPG translocate to the lysosome for degradation

Members (10): E7FCN9, E7FD85, bcan, bgnb, chst14, dcn, dse, dsela, ncanb, vcanb

These steps make up the pathway: DS-GAG biosynthesis
Reactome R-DRE-2022923; GO: dermatan sulfate proteoglycan biosynthetic process (GO:0050651)

Part of: Chondroitin sulfate/dermatan sulfate metabolism

References, PMID: 12512856